Chorismate biosynthesis in Candidatus Odyssella acanthamoebae

Class: Metabolic intermediate biosynthesis. Proteins placed by automatic annotation (unreviewed entries).

Sub-pathway: chorismate from D-erythrose 4-phosphate and phosphoenolpyruvate
Step 3 of 7: 3-dehydroquinate dehydratase (EC 4.2.1.10). Genes: aroQ (ID47_09965, A0A077AWU8)
  3-dehydroquinate = 3-dehydroshikimate + H2O [RHEA:21096]
Step 5 of 7: shikimate kinase (EC 2.7.1.71). Genes: aroK (ID47_03535, A0A077AZ59)
  shikimate + ATP = 3-phosphoshikimate + ADP + H(+) [RHEA:13121]
Step 6 of 7: 3-phosphoshikimate 1-carboxyvinyltransferase (EC 2.5.1.19). Genes: aroA (ID47_06065, A0A077AXN6)
  3-phosphoshikimate + phosphoenolpyruvate = 5-O-(1-carboxyvinyl)-3-phosphoshikimate + phosphate [RHEA:21256]
Step 7 of 7: chorismate synthase (EC 4.2.3.5). Genes: aroC (ID47_03445, A0A077AUF6)
  5-O-(1-carboxyvinyl)-3-phosphoshikimate = chorismate + phosphate [RHEA:21020]
